Organism: Zostera marina
Source: MapMan bin assignment (PLAZA 5.0)

Genes assigned to this bin (5):
Zosma02g09630, Zosma03g05150, Zosma03g26160, Zosma04g01780, Zosma05g33290

MapMan bin: Cell wall organisation > cutin and suberin > cuticular lipid formation > alkane-forming pathway > CER1-CER3 alkane-forming complex > electron supply module > electron shuttle hemoprotein (Cyt-b5)
Identifier: 21.9.1.7.1.3.2
Parent bin: Cell wall organisation > cutin and suberin > cuticular lipid formation > alkane-forming pathway > CER1-CER3 alkane-forming complex > electron supply module
